Aminoacyl-tRNA biosynthesis - Staphylococcus ratti
KEGG pathway srai00970
Organism: Staphylococcus ratti (Prokaryotes > Bacteria > Bacilli > Staphylococcus)
Projected from a reference pathway through KEGG orthologs, so not all of it need apply to this organism.
Class: Genetic Information Processing > Translation

Reactions:
- L-Asparaginyl-tRNA(Asn) => L-Aspartyl-tRNA(Asn). L-Asparaginyl-tRNA(Asn) + L-Glutamate + Orthophosphate + ADP <=> L-Aspartyl-tRNA(Asn) + L-Glutamine + ATP + H2O (R04212, EC 6.3.5.6). Catalysed by aspartyl-tRNA(Asn)/glutamyl-tRNA(Gln) amidotransferase subunit A: gatA (LN051_03830); aspartyl-tRNA(Asn)/glutamyl-tRNA(Gln) amidotransferase subunit B: gatB (LN051_03835); aspartyl-tRNA(Asn)/glutamyl-tRNA(Gln) amidotransferase subunit C: gatC (LN051_03825).
- L-Glutamate => L-Glutamyl-tRNA(Gln). ATP + L-Glutamate + tRNA(Gln) <=> AMP + Diphosphate + L-Glutamyl-tRNA(Gln) (R03651, EC 6.1.1.24). Catalysed by nondiscriminating glutamyl-tRNA synthetase: gltX (LN051_10325).
- Glutaminyl-tRNA => L-Glutamyl-tRNA(Gln). Glutaminyl-tRNA + L-Glutamate + Orthophosphate + ADP <=> L-Glutamyl-tRNA(Gln) + L-Glutamine + ATP + H2O (R03905, EC 6.3.5.7). Catalysed by aspartyl-tRNA(Asn)/glutamyl-tRNA(Gln) amidotransferase subunit A: gatA; aspartyl-tRNA(Asn)/glutamyl-tRNA(Gln) amidotransferase subunit B: gatB; aspartyl-tRNA(Asn)/glutamyl-tRNA(Gln) amidotransferase subunit C: gatC.
- L-Glutamate => L-Glutamyl-tRNA(Glu). tRNA(Glu) + L-Glutamate + ATP <=> L-Glutamyl-tRNA(Glu) + Diphosphate + AMP (R05578, EC 6.1.1.24). Catalysed by nondiscriminating glutamyl-tRNA synthetase: gltX.

Other genes on the map:
- LN051_04055: tRNA-Ala [K14218]
- LN051_04110: tRNA-Ala [K14218]
- LN051_10430: tRNA-Ala [K14218]
- LN051_04100: tRNA-Arg [K14219]
- LN051_07450: tRNA-Arg [K14219]
- LN051_09185: tRNA-Arg [K14219]
- LN051_10440: tRNA-Arg [K14219]
- LN051_02995: tRNA-Asn [K14220]
- LN051_04430: tRNA-Asn [K14220]
- LN051_08055: tRNA-Asn [K14220]
- LN051_00105: tRNA-Asp [K14221]
- LN051_04135: tRNA-Asp [K14221]
- LN051_04410: tRNA-Asp [K14221]
- LN051_04170: tRNA-Cys [K14222]
- LN051_03015: tRNA-Gln [K14223]
- LN051_04165: tRNA-Gln [K14223]
- LN051_00100: tRNA-Glu [K14224]
- LN051_03000: tRNA-Glu [K14224]
- LN051_04435: tRNA-Glu [K14224]
- LN051_03470: tRNA-Gly [K14225]
- LN051_04090: tRNA-Gly [K14225]
- LN051_04175: tRNA-Gly [K14225]
- LN051_04180: tRNA-Gly [K14225]
- LN051_04185: tRNA-Gly [K14225]
- LN051_04425: tRNA-Gly [K14225]
- LN051_10450: tRNA-Gly [K14225]
- LN051_04160: tRNA-His [K14226]
- LN051_04420: tRNA-His [K14226]
- LN051_04050: tRNA-Ile [K14227]
- LN051_10405: tRNA-Ile [K14227]
- LN051_03465: tRNA-Leu [K14228]
- LN051_04085: tRNA-Leu [K14228]
- LN051_04095: tRNA-Leu [K14228]
- LN051_04190: tRNA-Leu [K14228]
- LN051_10445: tRNA-Leu [K14228]
- LN051_03020: tRNA-Lys [K14229]
- LN051_04080: tRNA-Lys [K14229]
- LN051_10455: tRNA-Lys [K14229]
- LN051_04115: tRNA-Met [K14230]
- LN051_04120: tRNA-Ile [K14230]
- LN051_04130: tRNA-Met [K14230]
- LN051_04405: tRNA-Met [K14230]
- LN051_04140: tRNA-Phe [K14231]
- LN051_04415: tRNA-Phe [K14231]
- LN051_04105: tRNA-Pro [K14232]
- LN051_10435: tRNA-Pro [K14232]
- LN051_04125: tRNA-Ser [K14233]
- LN051_04440: tRNA-Ser [K14233]
- LN051_08060: tRNA-Ser [K14233]
- LN051_10720: tRNA-Ser [K14233]
- LN051_04075: tRNA-Thr [K14234]
- LN051_04145: tRNA-Thr [K14234]
- LN051_10460: tRNA-Thr [K14234]
- LN051_04155: tRNA-Trp [K14235]
- LN051_03010: tRNA-Tyr [K14236]
- LN051_04150: tRNA-Tyr [K14236]
- LN051_03005: tRNA-Val [K14237]
- LN051_04070: tRNA-Val [K14237]
- LN051_10465: tRNA-Val [K14237]
